Organism: Saimiri boliviensis boliviensis. Proteins placed by automatic annotation (unreviewed entries).

Member: glucosylceramidase (EC 3.2.1.45); galactosylceramidase (EC 3.2.1.46). Genes: ENSSBOG00000021424.1 (A0A2K6SNW8)
  a beta-D-glucosyl-(1<->1')-N-acylsphing-4-enine + H2O = an N-acylsphing-4-enine + D-glucose [RHEA:13269]
  cholesteryl 3-beta-D-glucoside + H2O = cholesterol + D-glucose [RHEA:11956]
  beta-D-glucosyl-N-(9Z-octadecenoyl)-sphing-4E-enine + cholesterol = N-(9Z-octadecenoyl)-sphing-4-enine + cholesteryl 3-beta-D-glucoside [RHEA:58324]
  a beta-D-galactosyl-(1<->1')-N-acylsphing-4-enine + cholesterol = cholesteryl 3-beta-D-galactoside + an N-acylsphing-4-enine [RHEA:70235]
  a beta-D-glucosyl-(1<->1')-N-acylsphing-4-enine + cholesterol = cholesteryl 3-beta-D-glucoside + an N-acylsphing-4-enine [RHEA:58264]
  a beta-D-galactosyl-(1<->1')-N-acylsphing-4-enine + H2O = D-galactose + an N-acylsphing-4-enine [RHEA:14297]
  1-(beta-D-galactosyl)-N-dodecanoylsphing-4-enine + cholesterol = cholesteryl 3-beta-D-galactoside + N-dodecanoylsphing-4-enine [RHEA:70255]
  beta-D-glucosyl-(1<->1)-N-octadecanoylsphing-4-enine + cholesterol = cholesteryl 3-beta-D-glucoside + N-octadecanoylsphing-4-enine [RHEA:70311]
  a beta-D-xylosyl-(1<->1')-N-acylsphing-4-enine + cholesterol = cholesteryl 3-beta-D-xyloside + an N-acylsphing-4-enine [RHEA:70239]
  beta-D-xylosyl-(1<->1')-N-(9Z-octadecenoyl)-sphing-4-enine + cholesterol = cholesteryl 3-beta-D-xyloside + N-(9Z-octadecenoyl)-sphing-4-enine [RHEA:70251]
  beta-D-glucosyl-N-dodecanoylsphing-4-enine + cholesterol = N-dodecanoylsphing-4-enine + cholesteryl 3-beta-D-glucoside [RHEA:70307]
  beta-D-glucosyl-N-octanoylsphing-4E-enine + cholesterol = N-octanoylsphing-4-enine + cholesteryl 3-beta-D-glucoside [RHEA:70303]
  beta-D-glucosyl-(1<->1')-N-(15Z-tetracosenoyl)-sphing-4-enine + cholesterol = N-(15Z-tetracosenoyl)-sphing-4-enine + cholesteryl 3-beta-D-glucoside [RHEA:70315]
Member: glucosylceramidase (EC 3.2.1.45); galactosylceramidase (EC 3.2.1.46). Genes: ENSSBOG00000021424.1 (A0A2K6SNZ0)
  a beta-D-glucosyl-(1<->1')-N-acylsphing-4-enine + H2O = an N-acylsphing-4-enine + D-glucose [RHEA:13269]
  a beta-D-glucosyl-(1<->1')-N-acylsphing-4-enine + cholesterol = cholesteryl 3-beta-D-glucoside + an N-acylsphing-4-enine [RHEA:58264]
  cholesteryl 3-beta-D-glucoside + H2O = cholesterol + D-glucose [RHEA:11956]
  1-(beta-D-galactosyl)-N-dodecanoylsphing-4-enine + cholesterol = cholesteryl 3-beta-D-galactoside + N-dodecanoylsphing-4-enine [RHEA:70255]
  a beta-D-galactosyl-(1<->1')-N-acylsphing-4-enine + cholesterol = cholesteryl 3-beta-D-galactoside + an N-acylsphing-4-enine [RHEA:70235]
  a beta-D-galactosyl-(1<->1')-N-acylsphing-4-enine + H2O = D-galactose + an N-acylsphing-4-enine [RHEA:14297]
  beta-D-glucosyl-N-(9Z-octadecenoyl)-sphing-4E-enine + cholesterol = N-(9Z-octadecenoyl)-sphing-4-enine + cholesteryl 3-beta-D-glucoside [RHEA:58324]
  beta-D-glucosyl-N-octanoylsphing-4E-enine + cholesterol = N-octanoylsphing-4-enine + cholesteryl 3-beta-D-glucoside [RHEA:70303]
  beta-D-glucosyl-(1<->1')-N-(15Z-tetracosenoyl)-sphing-4-enine + cholesterol = N-(15Z-tetracosenoyl)-sphing-4-enine + cholesteryl 3-beta-D-glucoside [RHEA:70315]
  beta-D-glucosyl-N-dodecanoylsphing-4-enine + cholesterol = N-dodecanoylsphing-4-enine + cholesteryl 3-beta-D-glucoside [RHEA:70307]
  beta-D-xylosyl-(1<->1')-N-(9Z-octadecenoyl)-sphing-4-enine + cholesterol = cholesteryl 3-beta-D-xyloside + N-(9Z-octadecenoyl)-sphing-4-enine [RHEA:70251]
  a beta-D-xylosyl-(1<->1')-N-acylsphing-4-enine + cholesterol = cholesteryl 3-beta-D-xyloside + an N-acylsphing-4-enine [RHEA:70239]
  beta-D-glucosyl-(1<->1)-N-octadecanoylsphing-4-enine + cholesterol = cholesteryl 3-beta-D-glucoside + N-octadecanoylsphing-4-enine [RHEA:70311]
Member: ferredoxin--NAD(P)(+) reductase (naphthalene dioxygenase ferredoxin-specific) (EC 1.18.1.7); ferredoxin--NADP(+) reductase (EC 1.18.1.2); adrenodoxin-NADP(+) reductase (EC 1.18.1.6). Genes: ENSSBOG00000027964.1 (A0A2K6TTJ3)
  2 reduced [2Fe-2S]-[ferredoxin] + NADP(+) + H(+) = 2 oxidized [2Fe-2S]-[ferredoxin] + NADPH [RHEA:20125]
  2 reduced [adrenodoxin] + NADP(+) + H(+) = 2 oxidized [adrenodoxin] + NADPH [RHEA:42312]
Member: cholesterol monooxygenase (side-chain-cleaving) (EC 1.14.15.6). Genes: CYP11A1 (A0A2K6TVE6)
  6 reduced [adrenodoxin] + cholesterol + 3 O2 + 6 H(+) = 4-methylpentanal + pregnenolone + 6 oxidized [adrenodoxin] + 4 H2O [RHEA:35739]
  (20R,22R)-20,22-dihydroxycholesterol + 2 reduced [adrenodoxin] + O2 + 2 H(+) = 4-methylpentanal + pregnenolone + 2 oxidized [adrenodoxin] + 2 H2O [RHEA:34343]
  2 reduced [adrenodoxin] + cholesterol + O2 + 2 H(+) = (22R)-hydroxycholesterol + 2 oxidized [adrenodoxin] + H2O [RHEA:34335]
  (22R)-hydroxycholesterol + 2 reduced [adrenodoxin] + O2 + 2 H(+) = (20R,22R)-20,22-dihydroxycholesterol + 2 oxidized [adrenodoxin] + H2O [RHEA:34339]
Member: adrenodoxin-NADP(+) reductase (EC 1.18.1.6). Genes: ENSSBOG00000027964.1 (A0A2K6TTP2)
  2 reduced [adrenodoxin] + NADP(+) + H(+) = 2 oxidized [adrenodoxin] + NADPH [RHEA:42312]
Member: adrenodoxin-NADP(+) reductase (EC 1.18.1.6); ferredoxin--NAD(P)(+) reductase (naphthalene dioxygenase ferredoxin-specific) (EC 1.18.1.7); ferredoxin--NADP(+) reductase (EC 1.18.1.2). Genes: ENSSBOG00000027964.1 (A0A2K6TTH3)
  2 reduced [adrenodoxin] + NADP(+) + H(+) = 2 oxidized [adrenodoxin] + NADPH [RHEA:42312]
  2 reduced [2Fe-2S]-[ferredoxin] + NADP(+) + H(+) = 2 oxidized [2Fe-2S]-[ferredoxin] + NADPH [RHEA:20125]
Other members. Genes: ENSSBOG00000021082.1 (A0A2K6SLS9)

Pathway: cholesterol metabolism (steroid metabolism) in Saimiri boliviensis boliviensis.
